Organism: Citrifermentans bremense. Proteins placed by automatic annotation (unreviewed entries).

Member: 3-deoxy-8-phosphooctulonate synthase (EC 2.5.1.55). Genes: kdsA (GEOBRER4_n2632, A0A6S6M7R8)
  D-arabinose 5-phosphate + phosphoenolpyruvate + H2O = 3-deoxy-alpha-D-manno-2-octulosonate-8-phosphate + phosphate [RHEA:14053]

Pathway: lipopolysaccharide biosynthesis (bacterial outer membrane biogenesis) in Citrifermentans bremense.
